# Homologous recombination - Lachnoanaerobaculum umeaense
KEGG pathway lua03440
Organism: Lachnoanaerobaculum umeaense (Prokaryotes > Bacteria > Clostridia > Lachnoanaerobaculum)
The steps and any description are KEGG's general ones. This genome's genes are matched to them by orthology.
Class: Genetic Information Processing > Replication and repair

Homologous recombination (HR) is essential for the accurate repair of DNA double-strand breaks (DSBs), potentially lethal lesions. HR takes place in the late S-G2 phase of the cell cycle and involves the generation of a single-stranded region of DNA, followed by strand invasion, formation of a Holliday junction, DNA synthesis using the intact strand as a template, branch migration and resolution. It is investigated that RecA/Rad51 family proteins play a central role. The breast cancer susceptibility protein Brca2 and the RecQ helicase BLM (Bloom syndrome mutated) are tumor suppressors that maintain genome integrity, at least in part, through HR.

[Genes]
recJ (D4A81_10115): single-stranded-DNA-specific exonuclease RecJ [K07462; EC 3.1.-.-]
ssb (D4A81_09940): single-stranded DNA-binding protein [K03111]
ssb (D4A81_11150): single-stranded DNA-binding protein [K03111]
recF (D4A81_00275): DNA replication/repair protein RecF [K03629]
recO (D4A81_02735): DNA repair protein RecO [K03584]
recR (D4A81_00655): recombination protein RecR [K06187]
recA (D4A81_12975): recombinase RecA [K03553]
polA (D4A81_10475): DNA polymerase I [K02335; EC 2.7.7.7]
ruvA (D4A81_07820): Holliday junction branch migration protein RuvA [K03550]
ruvB (D4A81_07815): Holliday junction branch migration DNA helicase RuvB [K03551; EC 5.6.2.4]
D4A81_01485: hypothetical protein [K03655; EC 5.6.2.4]
D4A81_01800: AAA family ATPase [K03655; EC 5.6.2.4]
recG (D4A81_04235): ATP-dependent DNA helicase RecG [K03655; EC 5.6.2.4]
D4A81_05990: ATP-dependent RecD-like DNA helicase [K03581; EC 3.1.11.5]
D4A81_12290: DNA polymerase III subunit alpha [K02337; EC 2.7.7.7]
D4A81_06040: PolC-type DNA polymerase III [K03763; EC 2.7.7.7]
dnaN (D4A81_00285): DNA polymerase III subunit beta [K02338; EC 2.7.7.7]
dnaX (D4A81_00645): DNA polymerase III subunit gamma/tau [K02343; EC 2.7.7.7]
holA (D4A81_12690): DNA polymerase III subunit delta [K02340; EC 2.7.7.7]
holB (D4A81_02000): DNA polymerase III subunit delta' [K02341; EC 2.7.7.7]
D4A81_08690: 3'-5' exonuclease [K02342; EC 2.7.7.7]
priA (D4A81_03805): primosomal protein N' [K04066; EC 5.6.2.4]
